Organism: Actinoplanes friuliensis DSM 7358. Proteins placed by automatic annotation (unreviewed entries).

Sub-pathway: iminoaspartate from L-aspartate (oxidase route)
Step 1 of 1: L-aspartate oxidase (EC 1.4.3.16). Genes: AFR_41380 (U5WER2)
  L-aspartate + O2 = iminosuccinate + H2O2 [RHEA:25876]

Sub-pathway: nicotinate D-ribonucleotide from nicotinate
Step 1 of 1: nicotinate phosphoribosyltransferase (EC 6.3.4.21). Genes: AFR_06315 (U5VRZ0)
  5-phospho-alpha-D-ribose 1-diphosphate + nicotinate + ATP + H2O = nicotinate beta-D-ribonucleotide + ADP + phosphate + diphosphate [RHEA:36163]

Sub-pathway: quinolinate from L-kynurenine
Step 2 of 3: kynureninase (EC 3.7.1.3). Genes: kynU (AFR_33080, U5W6U9)
  L-kynurenine + H2O = anthranilate + L-alanine + H(+) [RHEA:16813]
  3-hydroxy-L-kynurenine + H2O = 3-hydroxyanthranilate + L-alanine + H(+) [RHEA:25143]

Sub-pathway: quinolinate from iminoaspartate
Step 1 of 1: quinolinate synthase (EC 2.5.1.72). Genes: nadA (AFR_09350, U5VTI1)
  iminosuccinate + dihydroxyacetone phosphate = quinolinate + phosphate + 2 H2O + H(+) [RHEA:25888]

Sub-pathway: nicotinate D-ribonucleotide from quinolinate
Step 1 of 1: nicotinate-nucleotide diphosphorylase (carboxylating) (EC 2.4.2.19). Genes: AFR_41375 (U5WBK2)
  nicotinate beta-D-ribonucleotide + CO2 + diphosphate = quinolinate + 5-phospho-alpha-D-ribose 1-diphosphate + 2 H(+) [RHEA:12733]

Sub-pathway: deamido-NAD(+) from nicotinate D-ribonucleotide
Step 1 of 1: nicotinate-nucleotide adenylyltransferase (EC 2.7.7.18). Genes: nadD (AFR_07720, U5VS67)
  nicotinate beta-D-ribonucleotide + ATP + H(+) = deamido-NAD(+) + diphosphate [RHEA:22860]

Sub-pathway: NAD(+) from deamido-NAD(+) (L-Gln route)
Step 1 of 1: NAD(+) synthase (glutamine-hydrolyzing) (EC 6.3.5.1). Genes: nadE (AFR_09040, U5VTI5)
  deamido-NAD(+) + L-glutamine + ATP + H2O = L-glutamate + AMP + diphosphate + NAD(+) + H(+) [RHEA:24384]

Pathway: NAD(+) biosynthesis (cofactor biosynthesis) in Actinoplanes friuliensis DSM 7358.
